Organism: Actinidia chinensis
Source: MapMan bin assignment (PLAZA 5.0)

Genes assigned to this bin (1):
- Actinidia34459

MapMan bin: RNA processing > pre-mRNA splicing > U2-type-intron-specific major spliceosome > U2 small nuclear ribonucleoprotein particle (snRNP) > pre-mRNA splicing factor (PHF5)
Identifier: 16.2.1.2.5
Parent bin: RNA processing > pre-mRNA splicing > U2-type-intron-specific major spliceosome > U2 small nuclear ribonucleoprotein particle (snRNP)
